MapMan bin: Photosynthesis > photophosphorylation > cytochrome b6/f complex > assembly > assembly factor (DAC)
Species: Utricularia gibba
Database: MapMan bin assignment (PLAZA 5.0)
Identifier: 1.1.2.9.6
Parent bin: Photosynthesis > photophosphorylation > cytochrome b6/f complex > assembly

Genes assigned to this bin (1):
- unitig_899.g15339
